LPS lipid A biosynthesis in Paraburkholderia ginsengisoli

Class: Bacterial outer membrane biogenesis. Proteins placed by automatic annotation (unreviewed entries).

Member: glucosamine-1-phosphate N-acetyltransferase (EC 2.3.1.157); UDP-N-acetylglucosamine diphosphorylase (EC 2.7.7.23). Genes: glmU (I6I06_12435, A0A7T4N0S0)
  alpha-D-glucosamine 1-phosphate + acetyl-CoA = N-acetyl-alpha-D-glucosamine 1-phosphate + CoA + H(+) [RHEA:13725]
  N-acetyl-alpha-D-glucosamine 1-phosphate + UTP + H(+) = UDP-N-acetyl-alpha-D-glucosamine + diphosphate [RHEA:13509]
Member: UDP-3-O-(3-hydroxymyristoyl)glucosamine N-acyltransferase (EC 2.3.1.191). Genes: lpxD (I6I06_02895, A0A7T4T9J5)
  a UDP-3-O-[(3R)-3-hydroxyacyl]-alpha-D-glucosamine + a (3R)-hydroxyacyl-[ACP] = a UDP-2-N,3-O-bis[(3R)-3-hydroxyacyl]-alpha-D-glucosamine + holo-[ACP] + H(+) [RHEA:53836]
Member: lipid-A-disaccharide synthase (EC 2.4.1.182). Genes: lpxB (I6I06_02910, A0A7T4N3B6)
  a lipid X + a UDP-2-N,3-O-bis[(3R)-3-hydroxyacyl]-alpha-D-glucosamine = a lipid A disaccharide + UDP + H(+) [RHEA:67828]
